# Lipid metabolism > lipid trafficking > endoplasmic reticulum-plastid lipid transfer > long-chain acyl-CoA synthetase (LACS9)

Organism: Asparagus officinalis
Source: MapMan bin assignment (PLAZA 5.0)

Genes assigned to this bin (2):
- evm.TU.AsparagusV1_05.1411.V1.1
- evm.TU.AsparagusV1_09.945.V1.1

Identifier: 5.8.2.5
Parent bin: Lipid metabolism > lipid trafficking > endoplasmic reticulum-plastid lipid transfer
